Organism: Malus domestica
Source: PlantRegMap (part 6 of 6)
Method: promoter scan with the factor's binding motif, no further support

Genes with the motif in their promoter, continued:
MDP0000207484, MDP0000216586, MDP0000243283, MDP0000296165, MDP0000231945, MDP0000478081, MDP0000198183, MDP0000309410, MDP0000180382, MDP0000194672, MDP0000307798, MDP0000289460, MDP0000312032, MDP0000139297, MDP0000124069, MDP0000202656, MDP0000136103, MDP0000220414, MDP0000186576, MDP0000248064, MDP0000269495, MDP0000200089, MDP0000209431, MDP0000923127, MDP0000119940,
MDP0000487042, MDP0000130210, MDP0000275177, MDP0000219282, MDP0000754365, MDP0000327628, MDP0000299568, MDP0000187670, MDP0000237151, MDP0000126328, MDP0000851102, MDP0000302426, MDP0000723168, MDP0000301546, MDP0000892408, MDP0000298008, MDP0000152827, MDP0000252590, MDP0000292136, MDP0000403972, MDP0000229936, MDP0000298491, MDP0000858615, MDP0000214851, MDP0000120368,
MDP0000313865, MDP0000282600, MDP0000286961, MDP0000296364, MDP0000139755, MDP0000543169, MDP0000286931, MDP0000298084, MDP0000750102, MDP0000136052, MDP0000145604, MDP0000123665, MDP0000165656, MDP0000289429, MDP0000744832, MDP0000118955, MDP0000192432, MDP0000321735, MDP0000162817, MDP0000254511, MDP0000929994, MDP0000633537, MDP0000758655, MDP0000632704, MDP0000614645,
MDP0000033458, MDP0000174930, MDP0000323047, MDP0000275865, MDP0000195460, MDP0000202766, MDP0000243428, MDP0000172694, MDP0000225450, MDP0000557377, MDP0000207762, MDP0000899916, MDP0000353341, MDP0000141076, MDP0000894892, MDP0000177875, MDP0000896898, MDP0000137344, MDP0000174334, MDP0000620245, MDP0000167845, MDP0000610242, MDP0000205921, MDP0000330429, MDP0000187150,
MDP0000884442, MDP0000297585, MDP0000352025, MDP0000951848, MDP0000367804, MDP0000180379, MDP0000155726, MDP0000379813, MDP0000224162, MDP0000240984, MDP0000287905, MDP0000250821, MDP0000701077, MDP0000202465, MDP0000240160, MDP0000268941, MDP0000495592, MDP0000231391, MDP0000123429, MDP0000683618, MDP0000407301, MDP0000673491, MDP0000255806, MDP0000141595, MDP0000242267,
MDP0000310561, MDP0000135482, MDP0000254589, MDP0000134386, MDP0000310076, MDP0000180868, MDP0000157499, MDP0000225326, MDP0000167257, MDP0000292846, MDP0000234006, MDP0000212634, MDP0000145183, MDP0000131731, MDP0000640144, MDP0000372460, MDP0000261331, MDP0000171440, MDP0000131094, MDP0000248299, MDP0000262639, MDP0000256961, MDP0000474628, MDP0000127994, MDP0000231774,
MDP0000280415, MDP0000200945, MDP0000218097, MDP0000643326, MDP0000323050, MDP0000294559, MDP0000466825, MDP0000618819, MDP0000154580, MDP0000260375, MDP0000764803, MDP0000200608, MDP0000240766, MDP0000154121, MDP0000181464, MDP0000348067, MDP0000178196, MDP0000418416, MDP0000221511, MDP0000213574, MDP0000692694, MDP0000276327, MDP0000185455, MDP0000215224, MDP0000411091,
MDP0000265036, MDP0000263183, MDP0000265429, MDP0000292484, MDP0000309644, MDP0000267580, MDP0000355769, MDP0000357374, MDP0000244330, MDP0000277046, MDP0000865078, MDP0000849585, MDP0000199086, MDP0000140112, MDP0000263279, MDP0000828703, MDP0000292221, MDP0000743449, MDP0000266652, MDP0000543627, MDP0000155771, MDP0000799619, MDP0000304455, MDP0000602145, MDP0000909962,
MDP0000595447, MDP0000542904, MDP0000259081, MDP0000177622, MDP0000271872, MDP0000329348, MDP0000264457, MDP0000134319, MDP0000292177, MDP0000125201, MDP0000212339, MDP0000033699, MDP0000218232, MDP0000421679, MDP0000143659, MDP0000146673, MDP0000135047, MDP0000245975, MDP0000856185, MDP0000573228, MDP0000402781, MDP0000201016, MDP0000297586, MDP0000187921, MDP0000195743,
MDP0000609542, MDP0000548529, MDP0000816544, MDP0000167016, MDP0000220179, MDP0000872204, MDP0000131012, MDP0000177436, MDP0000196554, MDP0000136104, MDP0000272790, MDP0000469533, MDP0000628052, MDP0000143005, MDP0000321870, MDP0000232169, MDP0000736077, MDP0000269048, MDP0000250102, MDP0000126256, MDP0000847025, MDP0000813554, MDP0000314776, MDP0000288165, MDP0000165675,
MDP0000306870, MDP0000215498, MDP0000754445, MDP0000275916, MDP0000169463, MDP0000256750, MDP0000585462, MDP0000198596, MDP0000149059, MDP0000221150, MDP0000148535, MDP0000281421, MDP0000621107, MDP0000220942, MDP0000319418, MDP0000193662, MDP0000623607, MDP0000585340, MDP0000321023, MDP0000120371, MDP0000293395, MDP0000284331, MDP0000192638, MDP0000486046, MDP0000287566,
MDP0000215811, MDP0000906349, MDP0000261127, MDP0000334397, MDP0000250967, MDP0000670637, MDP0000150372, MDP0000250977, MDP0000149008, MDP0000253995, MDP0000181342, MDP0000137366, MDP0000354568, MDP0000308076, MDP0000150639, MDP0000542350, MDP0000201655, MDP0000680402, MDP0000128581, MDP0000196632, MDP0000301056, MDP0000180410, MDP0000195980, MDP0000202358, MDP0000144203,
MDP0000740695, MDP0000003570, MDP0000123142, MDP0000155278, MDP0000220526, MDP0000122651, MDP0000625137, MDP0000253709, MDP0000274606, MDP0000130849, MDP0000328790, MDP0000152025, MDP0000300315, MDP0000290320, MDP0000191557, MDP0000385350, MDP0000783818, MDP0000269293, MDP0000759984, MDP0000025145, MDP0000750217, MDP0000313843, MDP0000208090, MDP0000520603, MDP0000217046,
MDP0000890776, MDP0000236154, MDP0000138963, MDP0000145780, MDP0000275084, MDP0000566877, MDP0000157929, MDP0000275840, MDP0000521309, MDP0000204573, MDP0000249611, MDP0000282546, MDP0000227157, MDP0000121633, MDP0000881736, MDP0000487296, MDP0000354758, MDP0000125194, MDP0000163328, MDP0000882029, MDP0000449818, MDP0000352658, MDP0000176853, MDP0000199983, MDP0000399493,
MDP0000321078, MDP0000166111, MDP0000365875, MDP0000833178, MDP0000695365, MDP0000213531, MDP0000150973, MDP0000161533, MDP0000265065, MDP0000868562, MDP0000231826, MDP0000203256, MDP0000275102, MDP0000247249, MDP0000431977, MDP0000231182, MDP0000755796, MDP0000330332, MDP0000136194, MDP0000352406, MDP0000289075, MDP0000165783, MDP0000783676, MDP0000212398, MDP0000125572,
MDP0000179479, MDP0000292604, MDP0000776715, MDP0000759227, MDP0000282334, MDP0000837950, MDP0000684450, MDP0000711254, MDP0000293200, MDP0000410930, MDP0000662999, MDP0000157824, MDP0000298489, MDP0000313776, MDP0000722300, MDP0000310289, MDP0000144202, MDP0000190678, MDP0000124220, MDP0000286416, MDP0000174069, MDP0000155543, MDP0000255694, MDP0000228313, MDP0000185350,
MDP0000715138, MDP0000568623, MDP0000728006, MDP0000252775, MDP0000174114, MDP0000122235, MDP0000312767, MDP0000330776, MDP0000086480, MDP0000129965, MDP0000320870, MDP0000195583, MDP0000175148, MDP0000551492, MDP0000871080, MDP0000163763, MDP0000140220, MDP0000244138, MDP0000176974, MDP0000272088, MDP0000375092, MDP0000301020, MDP0000209490, MDP0000732246, MDP0000380643,
MDP0000150958, MDP0000349101, MDP0000440005, MDP0000235400, MDP0000149018, MDP0000146449, MDP0000303041, MDP0000156363, MDP0000462091, MDP0000237304, MDP0000295990, MDP0000175305, MDP0000697477, MDP0000336815, MDP0000236720, MDP0000886268, MDP0000437009, MDP0000143383, MDP0000436029, MDP0000169926, MDP0000313305, MDP0000898448, MDP0000278433, MDP0000146662, MDP0000673701,
MDP0000419618, MDP0000248652, MDP0000175200, MDP0000184292, MDP0000178307, MDP0000731166, MDP0000929882, MDP0000260373, MDP0000318553, MDP0000187308, MDP0000226063, MDP0000163330, MDP0000286298, MDP0000131144, MDP0000197918, MDP0000622972, MDP0000364293, MDP0000149623, MDP0000522009, MDP0000321387, MDP0000559039, MDP0000186701, MDP0000160435, MDP0000265189, MDP0000580309,
MDP0000755413, MDP0000310271, MDP0000010661, MDP0000412192, MDP0000226952, MDP0000262289, MDP0000255375, MDP0000271968, MDP0000541780, MDP0000707798, MDP0000688900, MDP0000271694, MDP0000242235, MDP0000138075, MDP0000161397, MDP0000267752, MDP0000264329, MDP0000292449, MDP0000453070, MDP0000865880, MDP0000236557, MDP0000194814, MDP0000149471, MDP0000606407, MDP0000132535,
MDP0000727333, MDP0000296334, MDP0000436748, MDP0000178426, MDP0000412799, MDP0000234244, MDP0000272716, MDP0000308201, MDP0000948924, MDP0000243372, MDP0000802413, MDP0000348818, MDP0000841134, MDP0000197511, MDP0000555985, MDP0000319956, MDP0000287520, MDP0000173149, MDP0000271770, MDP0000340450, MDP0000308924, MDP0000142676, MDP0000461015, MDP0000762034, MDP0000308753,
MDP0000284139, MDP0000127268, MDP0000425955, MDP0000232910, MDP0000255571, MDP0000213948, MDP0000136320, MDP0000203303, MDP0000125673, MDP0000176441, MDP0000212032, MDP0000145511, MDP0000204127, MDP0000169812, MDP0000696847, MDP0000202957, MDP0000190580, MDP0000411824, MDP0000943578, MDP0000175335, MDP0000257298, MDP0000279162, MDP0000744693, MDP0000235302, MDP0000212622,
MDP0000253620, MDP0000191710, MDP0000920127, MDP0000950353, MDP0000197869, MDP0000121305, MDP0000750556, MDP0000187493, MDP0000192979, MDP0000159247, MDP0000295297, MDP0000242423, MDP0000385477, MDP0000319175, MDP0000189301, MDP0000601625, MDP0000287585, MDP0000871011, MDP0000136977, MDP0000323356, MDP0000940061, MDP0000141448, MDP0000947249, MDP0000328996, MDP0000332506,
MDP0000248808, MDP0000469298, MDP0000281749, MDP0000745371, MDP0000229587, MDP0000312022, MDP0000316334, MDP0000151484, MDP0000139211, MDP0000176668, MDP0000426097, MDP0000129839, MDP0000852747, MDP0000888429, MDP0000231392, MDP0000143048, MDP0000198613, MDP0000162891, MDP0000315197, MDP0000469141, MDP0000161016, MDP0000871101, MDP0000361134, MDP0000252746, MDP0000164941,
MDP0000266314, MDP0000304488, MDP0000122563, MDP0000238803, MDP0000340565, MDP0000315037, MDP0000249377, MDP0000869939, MDP0000148150, MDP0000263404, MDP0000793361, MDP0000147667, MDP0000290117, MDP0000193908, MDP0000758050, MDP0000120928, MDP0000604990, MDP0000123668, MDP0000229611, MDP0000232586, MDP0000293019, MDP0000495681, MDP0000315831, MDP0000268829, MDP0000138898,
MDP0000044356, MDP0000299332, MDP0000143208, MDP0000065975, MDP0000231318, MDP0000828339, MDP0000283696, MDP0000489242, MDP0000260287, MDP0000135096, MDP0000613304, MDP0000171230, MDP0000130534, MDP0000546021, MDP0000786166, MDP0000780622, MDP0000632574, MDP0000177217, MDP0000145198, MDP0000577111, MDP0000188935, MDP0000312812, MDP0000200366, MDP0000286203, MDP0000492026,
MDP0000245770, MDP0000795431, MDP0000570037, MDP0000360720, MDP0000526678, MDP0000280086, MDP0000167955, MDP0000200319, MDP0000138435, MDP0000255648, MDP0000354471, MDP0000130060, MDP0000130619, MDP0000278219, MDP0000195225, MDP0000318316, MDP0000753675, MDP0000261954, MDP0000941410, MDP0000206032, MDP0000616396, MDP0000330374, MDP0000185173, MDP0000205780, MDP0000235973,
MDP0000133570, MDP0000161239, MDP0000282556, MDP0000319342, MDP0000575440, MDP0000222669, MDP0000305723, MDP0000217678, MDP0000280258, MDP0000227594, MDP0000156131, MDP0000206454, MDP0000253616, MDP0000329552, MDP0000241773, MDP0000272671, MDP0000396941, MDP0000843625, MDP0000254069, MDP0000201095, MDP0000597525, MDP0000310751, MDP0000597773, MDP0000162215, MDP0000137352,
MDP0000210785, MDP0000227452, MDP0000786851, MDP0000531454, MDP0000320742, MDP0000577836, MDP0000156700, MDP0000143909, MDP0000165591, MDP0000132671, MDP0000713234, MDP0000211789, MDP0000250862, MDP0000217739, MDP0000288678, MDP0000941885, MDP0000872301, MDP0000205026, MDP0000738777, MDP0000130183, MDP0000154864, MDP0000137221, MDP0000367295, MDP0000172436, MDP0000662095,
MDP0000527667, MDP0000144822, MDP0000198012, MDP0000349420, MDP0000233588, MDP0000279619, MDP0000128281, MDP0000155096, MDP0000333688, MDP0000236413, MDP0000297641, MDP0000342033, MDP0000121840, MDP0000221008, MDP0000313559, MDP0000342721, MDP0000252130, MDP0000737390, MDP0000513685, MDP0000261577, MDP0000827881, MDP0000302115, MDP0000295793, MDP0000235432, MDP0000304954,
MDP0000793752, MDP0000241928, MDP0000169017, MDP0000230482, MDP0000838167, MDP0000376155, MDP0000170301, MDP0000645618, MDP0000624780, MDP0000145897, MDP0000123251, MDP0000139392, MDP0000236635, MDP0000588065, MDP0000181736, MDP0000637264, MDP0000186131, MDP0000182740, MDP0000122329, MDP0000312936, MDP0000233921, MDP0000322139, MDP0000866499, MDP0000852271, MDP0000232136,
MDP0000265155, MDP0000920559, MDP0000131913, MDP0000843015, MDP0000325851, MDP0000168178, MDP0000563591, MDP0000463259, MDP0000124599, MDP0000860968, MDP0000871689, MDP0000258974, MDP0000320462, MDP0000245319, MDP0000191667, MDP0000209144, MDP0000368014, MDP0000149454, MDP0000175138, MDP0000209598, MDP0000265131, MDP0000162900, MDP0000142308, MDP0000171235, MDP0000563979,
MDP0000177441, MDP0000200253, MDP0000089079, MDP0000293923, MDP0000899408, MDP0000183588, MDP0000209633, MDP0000834854, MDP0000159601, MDP0000232101, MDP0000231454, MDP0000176798, MDP0000171283, MDP0000275959, MDP0000278458, MDP0000197624, MDP0000613115, MDP0000242685, MDP0000131330, MDP0000181185, MDP0000686885, MDP0000512175, MDP0000311705, MDP0000742438, MDP0000119284,
MDP0000805690, MDP0000316658, MDP0000279057, MDP0000161386, MDP0000168289, MDP0000638113, MDP0000756398, MDP0000292187, MDP0000187924, MDP0000360170, MDP0000265989, MDP0000633931, MDP0000182036, MDP0000838441, MDP0000298244, MDP0000163645, MDP0000729404, MDP0000675460, MDP0000375136, MDP0000283058, MDP0000282006, MDP0000222938, MDP0000288378, MDP0000224635, MDP0000301677,
MDP0000251508, MDP0000163448, MDP0000120575, MDP0000346532, MDP0000753637, MDP0000253438, MDP0000228303, MDP0000218271, MDP0000517914, MDP0000132598, MDP0000543092, MDP0000632685, MDP0000142446, MDP0000153419, MDP0000258605, MDP0000125975, MDP0000220086, MDP0000809276, MDP0000701371, MDP0000141653, MDP0000734494, MDP0000243224, MDP0000305478, MDP0000260328, MDP0000871187,
MDP0000282387, MDP0000216602, MDP0000784808, MDP0000574982, MDP0000891417, MDP0000206990, MDP0000570344, MDP0000507969, MDP0000337497, MDP0000239926, MDP0000243418, MDP0000738781, MDP0000309239, MDP0000637142, MDP0000274063, MDP0000274016, MDP0000125011, MDP0000309555, MDP0000128456, MDP0000189952, MDP0000249171, MDP0000271579, MDP0000152705, MDP0000263559, MDP0000128461,
MDP0000199927, MDP0000136514, MDP0000127989, MDP0000449494, MDP0000398623, MDP0000124281, MDP0000717056, MDP0000272823, MDP0000444739, MDP0000147563, MDP0000200376, MDP0000573888, MDP0000864452, MDP0000169044, MDP0000629143, MDP0000242599, MDP0000839748, MDP0000431306, MDP0000843169, MDP0000411586, MDP0000174803, MDP0000261128, MDP0000322060, MDP0000124256, MDP0000198736,
MDP0000377291, MDP0000123817, MDP0000179589, MDP0000138248, MDP0000949683, MDP0000315650, MDP0000199202, MDP0000308403, MDP0000338280, MDP0000337368, MDP0000195713, MDP0000024850, MDP0000170285, MDP0000318969, MDP0000299270, MDP0000866408, MDP0000368495, MDP0000169407, MDP0000183286, MDP0000563640, MDP0000332896, MDP0000474771, MDP0000323854, MDP0000239583, MDP0000152817,
MDP0000356032, MDP0000528470, MDP0000300617, MDP0000454730, MDP0000233602, MDP0000757883, MDP0000205322, MDP0000266895, MDP0000268087, MDP0000242900, MDP0000823145, MDP0000630192, MDP0000881951, MDP0000228919, MDP0000119653, MDP0000219236, MDP0000851478, MDP0000273079, MDP0000344243, MDP0000207829, MDP0000297587, MDP0000359194, MDP0000286528, MDP0000949589, MDP0000661731,
MDP0000325409, MDP0000605270, MDP0000193989, MDP0000749099, MDP0000197971, MDP0000314369, MDP0000140151, MDP0000233099, MDP0000158480, MDP0000486156, MDP0000191788, MDP0000242113, MDP0000698333, MDP0000204343, MDP0000408462, MDP0000130570, MDP0000291545, MDP0000859052, MDP0000312565, MDP0000209865, MDP0000153224, MDP0000218627, MDP0000632215, MDP0000183257, MDP0000286431,
MDP0000776499, MDP0000170374, MDP0000146464, MDP0000310338, MDP0000138293, MDP0000238477, MDP0000153839, MDP0000799658, MDP0000935996, MDP0000853441, MDP0000309667, MDP0000240415, MDP0000341703, MDP0000853274, MDP0000211600, MDP0000190369, MDP0000317681, MDP0000551760, MDP0000707539, MDP0000310867, MDP0000197483, MDP0000184387, MDP0000835324, MDP0000270644, MDP0000230140,
MDP0000243946, MDP0000269403, MDP0000267621, MDP0000322133, MDP0000521305, MDP0000699845, MDP0000130493, MDP0000750612, MDP0000297875, MDP0000683043, MDP0000258542, MDP0000586873, MDP0000740070, MDP0000848538, MDP0000212411, MDP0000424620, MDP0000253406, MDP0000227626, MDP0000739149, MDP0000176034, MDP0000825399, MDP0000779091, MDP0000524262, MDP0000208604, MDP0000343239,
MDP0000143517, MDP0000159058, MDP0000286646, MDP0000319154, MDP0000143434, MDP0000523664, MDP0000136124, MDP0000606583, MDP0000285326, MDP0000223251, MDP0000918472, MDP0000809360, MDP0000320233, MDP0000322348, MDP0000240534, MDP0000184300, MDP0000229641, MDP0000674982, MDP0000293317, MDP0000690931, MDP0000544512, MDP0000664616, MDP0000283427, MDP0000637728, MDP0000489886,
MDP0000209276, MDP0000232523, MDP0000663084, MDP0000252025, MDP0000123659, MDP0000214488, MDP0000221859, MDP0000229222, MDP0000646902, MDP0000840072, MDP0000386726, MDP0000615109, MDP0000119858, MDP0000501526, MDP0000090198, MDP0000897125, MDP0000174822, MDP0000257307, MDP0000602146, MDP0000173380, MDP0000575435, MDP0000543445, MDP0000211019, MDP0000154467, MDP0000490903,
MDP0000310619, MDP0000224875, MDP0000185886, MDP0000414041, MDP0000282605, MDP0000419001, MDP0000240117, MDP0000602947, MDP0000922842, MDP0000518704, MDP0000186494, MDP0000263166, MDP0000255229, MDP0000286077, MDP0000329846, MDP0000313248, MDP0000264936, MDP0000251288, MDP0000893289, MDP0000273398, MDP0000267905, MDP0000200378, MDP0000659511, MDP0000280551, MDP0000298110,
MDP0000523812, MDP0000296847, MDP0000941173, MDP0000162598, MDP0000126996, MDP0000313374, MDP0000276109, MDP0000225515, MDP0000789537, MDP0000167358, MDP0000333250, MDP0000660874, MDP0000467778, MDP0000231031, MDP0000805790, MDP0000736236, MDP0000138993, MDP0000145007, MDP0000273012, MDP0000232809, MDP0000867608, MDP0000157412, MDP0000235408, MDP0000688394, MDP0000129347,
MDP0000263703, MDP0000943640, MDP0000287753, MDP0000201326, MDP0000135763, MDP0000606008, MDP0000662303, MDP0000122571, MDP0000228611, MDP0000649759, MDP0000265418, MDP0000326719, MDP0000247181, MDP0000222401, MDP0000181883, MDP0000463117, MDP0000431602, MDP0000320862, MDP0000296346, MDP0000192850, MDP0000208821, MDP0000187385, MDP0000309136, MDP0000007682, MDP0000257380,
MDP0000296695, MDP0000126954, MDP0000267794, MDP0000703860, MDP0000386580, MDP0000150480, MDP0000398831, MDP0000232773, MDP0000283789, MDP0000027925, MDP0000284799, MDP0000565184, MDP0000532078, MDP0000320795, MDP0000127993, MDP0000129926, MDP0000276369, MDP0000193748, MDP0000237723, MDP0000669016, MDP0000217516, MDP0000232717, MDP0000276738, MDP0000047001, MDP0000258262,
MDP0000251916, MDP0000637996, MDP0000188138, MDP0000240395, MDP0000162134, MDP0000049514, MDP0000830555, MDP0000193489, MDP0000286576, MDP0000135675, MDP0000708928, MDP0000215191, MDP0000205176, MDP0000510248, MDP0000130932, MDP0000318130, MDP0000274039, MDP0000239956, MDP0000259940, MDP0000799347, MDP0000562297, MDP0000517955, MDP0000222437, MDP0000312751, MDP0000419151,
MDP0000139227, MDP0000232609, MDP0000668785, MDP0000188258, MDP0000340652, MDP0000318284, MDP0000894622, MDP0000762843, MDP0000128030, MDP0000736035, MDP0000161253, MDP0000321879, MDP0000239152, MDP0000259631, MDP0000667053, MDP0000267682, MDP0000214925, MDP0000273290, MDP0000135617, MDP0000840152, MDP0000310621, MDP0000282415, MDP0000795863, MDP0000398639, MDP0000216404,
MDP0000322479, MDP0000418633, MDP0000680417, MDP0000372045, MDP0000596814, MDP0000193004, MDP0000220633, MDP0000181072, MDP0000296599, MDP0000276026, MDP0000132451, MDP0000155194, MDP0000203683, MDP0000313984, MDP0000294810, MDP0000123998, MDP0000215158, MDP0000037777, MDP0000254668, MDP0000204804, MDP0000753833, MDP0000768771, MDP0000639570, MDP0000316867, MDP0000219021,
MDP0000270184, MDP0000266286, MDP0000850301, MDP0000543718, MDP0000889223, MDP0000143473, MDP0000153068, MDP0000162755, MDP0000667654, MDP0000199531, MDP0000126842, MDP0000271293, MDP0000658623, MDP0000246810, MDP0000154434, MDP0000148077, MDP0000906703, MDP0000169059, MDP0000197472, MDP0000295063, MDP0000200682, MDP0000132294, MDP0000191994, MDP0000933110, MDP0000162587,
MDP0000314726, MDP0000554377, MDP0000237659, MDP0000192877, MDP0000255423, MDP0000740648, MDP0000126807, MDP0000225862, MDP0000119975, MDP0000910106, MDP0000594758, MDP0000818940, MDP0000832627, MDP0000298466, MDP0000710522, MDP0000147034, MDP0000590046, MDP0000513621, MDP0000241266, MDP0000156454, MDP0000934357, MDP0000203740, MDP0000907489, MDP0000258780, MDP0000209577,
MDP0000412035, MDP0000914180, MDP0000299040, MDP0000740574, MDP0000248319, MDP0000181150, MDP0000132583, MDP0000197939, MDP0000052541, MDP0000188945, MDP0000798757, MDP0000566711, MDP0000616932, MDP0000359266, MDP0000156343, MDP0000153609, MDP0000631844, MDP0000454898, MDP0000119110, MDP0000872691, MDP0000311929, MDP0000320419, MDP0000306913, MDP0000895343, MDP0000352442,
MDP0000148547, MDP0000419318, MDP0000864935, MDP0000179236, MDP0000927766, MDP0000227096, MDP0000390437, MDP0000936452, MDP0000477621, MDP0000156219, MDP0000238122, MDP0000913578, MDP0000821959, MDP0000162583, MDP0000534272, MDP0000304528, MDP0000542539, MDP0000342934, MDP0000293008, MDP0000320496, MDP0000131917, MDP0000119265, MDP0000779896, MDP0000211938, MDP0000321984,
MDP0000865084, MDP0000320945, MDP0000788062, MDP0000132513, MDP0000179980, MDP0000171451, MDP0000258114, MDP0000136686, MDP0000320690, MDP0000728795, MDP0000124047, MDP0000205433, MDP0000276805, MDP0000200105, MDP0000290845, MDP0000151289, MDP0000687787, MDP0000875888, MDP0000519630, MDP0000298240, MDP0000260865, MDP0000761213, MDP0000643679, MDP0000464941, MDP0000127503,
MDP0000296061, MDP0000258215, MDP0000354483, MDP0000419128, MDP0000187805, MDP0000158152, MDP0000276227, MDP0000817651, MDP0000317002, MDP0000627305, MDP0000251846, MDP0000220095, MDP0000929983, MDP0000203199, MDP0000780720, MDP0000278373, MDP0000783760, MDP0000250529, MDP0000364776, MDP0000288052, MDP0000270446, MDP0000756650, MDP0000347048, MDP0000487016, MDP0000292349,
MDP0000188788, MDP0000325082, MDP0000314954, MDP0000266305, MDP0000228772, MDP0000173822, MDP0000188637, MDP0000260561, MDP0000837764, MDP0000911085, MDP0000293059, MDP0000261375, MDP0000515017, MDP0000310392, MDP0000363287, MDP0000394374, MDP0000165534, MDP0000716521, MDP0000492744, MDP0000804510, MDP0000311914, MDP0000126184, MDP0000269890, MDP0000148136, MDP0000148187,
MDP0000233842, MDP0000319338, MDP0000497724, MDP0000151443, MDP0000278963, MDP0000706005, MDP0000760839, MDP0000907631, MDP0000164562, MDP0000158453, MDP0000127125, MDP0000192279, MDP0000312578, MDP0000386970, MDP0000291955, MDP0000540357, MDP0000234390, MDP0000837139, MDP0000249275, MDP0000632237, MDP0000187830, MDP0000899738, MDP0000914555, MDP0000193393, MDP0000293578,
MDP0000823488, MDP0000250960, MDP0000159089, MDP0000287313, MDP0000576633, MDP0000365732, MDP0000131759, MDP0000231375, MDP0000289383, MDP0000375181, MDP0000670186, MDP0000154113, MDP0000767337, MDP0000302286, MDP0000257539, MDP0000944290, MDP0000212585, MDP0000130987, MDP0000293247, MDP0000143629, MDP0000709488, MDP0000825698, MDP0000157094, MDP0000257313, MDP0000299669,
MDP0000250917, MDP0000219539, MDP0000854541, MDP0000621946, MDP0000143406, MDP0000760767, MDP0000128604, MDP0000951822, MDP0000248531, MDP0000137655, MDP0000171686, MDP0000208334, MDP0000288199, MDP0000250976, MDP0000250254, MDP0000928829, MDP0000211988, MDP0000255495, MDP0000278196, MDP0000628662, MDP0000319119, MDP0000593991, MDP0000282682, MDP0000166441, MDP0000270739,
MDP0000280591, MDP0000127858, MDP0000295072, MDP0000278904, MDP0000256208, MDP0000852479, MDP0000377836, MDP0000498229, MDP0000353826, MDP0000885120, MDP0000225680, MDP0000505812, MDP0000147415, MDP0000653472, MDP0000622177, MDP0000658449, MDP0000920535, MDP0000311067, MDP0000149531, MDP0000782410, MDP0000865687, MDP0000135244, MDP0000386723, MDP0000246192, MDP0000216734,
MDP0000176975, MDP0000135731, MDP0000273785, MDP0000547069, MDP0000442350, MDP0000152496, MDP0000235672, MDP0000908647, MDP0000265760, MDP0000225851, MDP0000242193, MDP0000701945, MDP0000770818, MDP0000326720, MDP0000259869, MDP0000300100, MDP0000735535, MDP0000212310, MDP0000190060, MDP0000233893, MDP0000341784, MDP0000242707, MDP0000221177, MDP0000340391, MDP0000403867,
MDP0000245209, MDP0000464900, MDP0000174018, MDP0000328589, MDP0000841668, MDP0000237395, MDP0000687597, MDP0000198805, MDP0000204122, MDP0000713412, MDP0000701734, MDP0000619259, MDP0000141898, MDP0000228713, MDP0000299107, MDP0000535685, MDP0000313602, MDP0000234942, MDP0000281079, MDP0000283158, MDP0000277302, MDP0000182939, MDP0000889408, MDP0000134329, MDP0000303693,
MDP0000301199, MDP0000119945, MDP0000359297, MDP0000131953, MDP0000204017, MDP0000272522, MDP0000522643, MDP0000258604, MDP0000319636, MDP0000155188, MDP0000370504, MDP0000566593, MDP0000384319, MDP0000121603, MDP0000372314, MDP0000221160, MDP0000188562, MDP0000133245, MDP0000255258, MDP0000641719, MDP0000549234, MDP0000880252, MDP0000636649, MDP0000669078, MDP0000780012,
MDP0000208072, MDP0000119134, MDP0000294430, MDP0000199524, MDP0000130226, MDP0000629768, MDP0000285624, MDP0000304659, MDP0000338690, MDP0000281451, MDP0000272421, MDP0000267664, MDP0000744149, MDP0000174896, MDP0000177330, MDP0000215279, MDP0000521048, MDP0000319107, MDP0000123443, MDP0000252213, MDP0000815889, MDP0000301135, MDP0000904421, MDP0000875341, MDP0000765902,
MDP0000950165, MDP0000192468, MDP0000291234, MDP0000362505, MDP0000355128, MDP0000320163, MDP0000119427, MDP0000186783, MDP0000224534, MDP0000617984, MDP0000300491, MDP0000203274, MDP0000210720, MDP0000354424, MDP0000925736, MDP0000168650, MDP0000566450, MDP0000231709, MDP0000282118, MDP0000250980, MDP0000280385, MDP0000121754, MDP0000609019, MDP0000235602, MDP0000219364

Regulon: MDP0000178263 targets
